Organism: Morella rubra. Proteins placed by automatic annotation (unreviewed entries).

Member: cellulose synthase (UDP-forming) (EC 2.4.1.12). Genes: CJ030_MR8G001596 (A0A6A1USM5), CJ030_MR6G024151 (A0A6A1VBV7), CJ030_MR5G024641 (A0A6A1VGT4), CJ030_MR5G023718 (A0A6A1VGV5), CJ030_MR1G017666 (A0A6A1WHQ7)
  [(1->4)-beta-D-glucosyl](n) + UDP-alpha-D-glucose = [(1->4)-beta-D-glucosyl](n+1) + UDP + H(+) [RHEA:19929]

Pathway: plant cellulose biosynthesis (glycan metabolism) in Morella rubra.
